One subsystem of EMBL GEMs Porphyromonas levii DSM 23370, a genome-scale metabolic model of Porphyromonas levii DSM 23370: 3 reactions and 3 genes.
The model file names no subsystems; reactions are grouped by the subsystem or pathway that their identifiers have in BiGG, VMH, KEGG or MetaCyc, so a group may be only a fragment of its pathway.

1. Carboxyspermidine dehydrogenase, EC 1.5.1.43
   L-Aspartate 4-semialdehyde + H+ + Nicotinamide adenine dinucleotide phosphate - reduced + Putrescine => H2O + Nicotinamide adenine dinucleotide phosphate + Carboxyspermidine  (cytosol)
   Genes: WP_018358206.1

2. Carboxynorspermidine decarboxylase, EC 4.1.1.96
   H+ + Carboxyspermidine => CO2 + Spermidine  (cytosol)
   Genes: WP_018358885.1

3. LL-diaminopimelate aminotransferase, EC 2.6.1.83
   LL-2,6-Diaminoheptanedioate + 2-Oxoglutarate => L-Glutamate + H+ + H2O + 2,3,4,5-Tetrahydrodipicolinate  (cytosol)
   Genes: WP_018358178.1

Genes: WP_018358885.1, WP_018358206.1, WP_018358178.1

Subsystem: Amino Acid Metabolism